Organism: Croceicoccus ponticola. Proteins placed by automatic annotation (unreviewed entries).

Member: tRNA (guanine(46)-N(7))-methyltransferase (EC 2.1.1.33). Genes: trmB (EKN06_06265, A0A437GXZ1)
  guanosine(46) in tRNA + S-adenosyl-L-methionine = N(7)-methylguanosine(46) in tRNA + S-adenosyl-L-homocysteine [RHEA:42708]

Pathway: N(7)-methylguanine-tRNA biosynthesis (trna modification) in Croceicoccus ponticola.
